Type VI secretion system in Roseobacter litoralis Och 149

Genome GCF_000154785.2 (Alphaproteobacteria); 1 of 25 orthologous groups present.

- PAAR, Type VI secretion system tip component, contains N-terminal Pro-Ala-Ala-Arg (PAAR) domain (COG4104): RLO149_RS18075 (WP_044025425.1, 96 aa)
Not found in this genome: TssA (COG3515), TssB (COG3516), TssC (COG3517), TssD (COG3157), TssE (COG3518), TssF (COG3519), TssG (COG3520), TssI (COG3501), TssJ (COG3521), TssK (COG3522), TssL (COG3455), TssM (COG3523), TssN (COG6047), TssO (COG6048), Fha1 (COG3456), TagF (COG3913), TagJ (COG4455), TagO (COG6040), Tai4 (COG6045), Tsi6 (COG6042), Tsi6 (COG6043), TsiV (COG6046), Tae4 (COG6044), VasL (COG6041)
